A KEGG organism pathway
Organism: Oerskovia sp. KBS0722 (Prokaryotes > Bacteria > Actinomycetota > Oerskovia)
Projected from a reference pathway through KEGG orthologs, so not all of it need apply to this organism.

Reactions:
* Sphingosine 1-phosphate => Ethanolamine phosphate. Sphingosine 1-phosphate <=> Ethanolamine phosphate + Hexadecenal (R06516, EC 4.1.2.27). Catalysed by sphinganine-1-phosphate aldolase: FFI11_016170.
* Sphinganine 1-phosphate => Ethanolamine phosphate. Sphinganine 1-phosphate <=> Ethanolamine phosphate + Hexadecanal (R02464, EC 4.1.2.27). Catalysed by sphinganine-1-phosphate aldolase: FFI11_016170.
* Digalactosylceramide => Galactosylceramide. Digalactosylceramide + H2O <=> Galactosylceramide + D-Galactose (R04019, EC 3.2.1.22). Catalysed by alpha-galactosidase: FFI11_001295.
* Gangliotriaosylceramide-II3 sulfate => Lactosylceramide sulfate. Gangliotriaosylceramide-II3 sulfate + H2O <=> Lactosylceramide sulfate + N-Acetyl-D-galactosamine (R12963, EC 3.2.1.52). Catalysed by hexosaminidase: FFI11_009495, FFI11_018370, FFI11_019065.
* GM4 => Galactosylceramide. Galactosylceramide + N-Acetylneuraminate <=> GM4 + H2O (R04018, EC 3.2.1.18). Catalysed by sialidase-1: FFI11_014185, FFI11_015855.
* Globoside => alpha-D-Galactosyl-(1->4)-beta-D-galactosyl-(1->4)-beta-D-glucosyl-(1<->1)-ceramide. alpha-D-Galactosyl-(1->4)-beta-D-galactosyl-(1->4)-beta-D-glucosyl-(1<->1)-ceramide + N-Acetyl-D-galactosamine <=> Globoside + H2O (R04184, EC 3.2.1.52). Catalysed by hexosaminidase: FFI11_009495, FFI11_018370, FFI11_019065.
* alpha-D-Galactosyl-(1->4)-beta-D-galactosyl-(1->4)-beta-D-glucosyl-(1<->1)-ceramide => Lactosylceramide. alpha-D-Galactosyl-(1->4)-beta-D-galactosyl-(1->4)-beta-D-glucosyl-(1<->1)-ceramide + H2O <=> D-Galactose + Lactosylceramide (R03618, EC 3.2.1.22). Catalysed by alpha-galactosidase: FFI11_001295.
* N-Acetyl-D-galactosaminyl-(N-acetylneuraminyl)-D-galactosyl-D-glucosylceramide => GM3. N-Acetyl-D-galactosaminyl-(N-acetylneuraminyl)-D-galactosyl-D-glucosylceramide + H2O <=> GM3 + N-Acetyl-D-galactosamine (R04586, EC 3.2.1.52). Catalysed by hexosaminidase: FFI11_009495, FFI11_018370, FFI11_019065.
* GM3 => Lactosylceramide. Lactosylceramide + N-Acetylneuraminate <=> GM3 + H2O (R03491, EC 3.2.1.18). Catalysed by sialidase-1: FFI11_014185, FFI11_015855.
* GA2 => Lactosylceramide. GA2 + H2O <=> Lactosylceramide + N-Acetyl-D-galactosamine (R03492, EC 3.2.1.52). Catalysed by hexosaminidase: FFI11_009495, FFI11_018370, FFI11_019065.

This pathway is Sphingolipid metabolism - Oerskovia sp. KBS0722.
KEGG pathway oek00600
Class: Metabolism > Lipid metabolism
